Organism: Avicennia marina
Source: MapMan bin assignment (PLAZA 5.0)

Genes assigned to this bin (1):
- MSTRG.23288

MapMan bin: RNA processing > organelle machinery > ribonuclease activities > endoribonuclease (MNU)
Identifier: 16.11.1.7
Parent bin: RNA processing > organelle machinery > ribonuclease activities
